Malonyl-CoA biosynthesis in Rhodotorula graminis WP1

Class: Lipid metabolism. Proteins placed by automatic annotation (unreviewed entries).

Sub-pathway: malonyl-CoA from acetyl-CoA
Step 1 of 1: biotin carboxylase (EC 6.3.4.14); acetyl-CoA carboxylase (EC 6.4.1.2). Genes: RHOBADRAFT_37308 (A0A194S4G3)
  N(6)-biotinyl-L-lysyl-[protein] + hydrogencarbonate + ATP = N(6)-carboxybiotinyl-L-lysyl-[protein] + ADP + phosphate + H(+) [RHEA:13501]
  hydrogencarbonate + acetyl-CoA + ATP = malonyl-CoA + ADP + phosphate + H(+) [RHEA:11308]
